N-acetylneuraminate degradation in Tolypothrix tenuis PCC 7101

Class: Amino-sugar metabolism. Proteins placed by automatic annotation (unreviewed entries).

Sub-pathway: D-fructose 6-phosphate from N-acetylneuraminate
Step 3 of 5: N-acylglucosamine-6-phosphate 2-epimerase (EC 5.1.3.9). Genes: NIES37_41070 (A0A1Z4N320)
  an N-acyl-D-glucosamine 6-phosphate = an N-acyl-D-mannosamine 6-phosphate [RHEA:23932]
